Ribosome - Zhurongbacter thermophilus
KEGG pathway zth03010
Organism: Zhurongbacter thermophilus (Prokaryotes > Bacteria > Zhurongbacterota > Zhurongbacter)
Derived from the reference map by orthology, which does not show that the pathway is active here.
Only part of this genome's gene assignments is listed here.
Class: Genetic Information Processing > Translation

## Genes
- rplK (GM182_05930): large subunit ribosomal protein L11 [K02867]
- rpmG (GM182_05950): large subunit ribosomal protein L33 [K02913]
- rpmJ (GM182_05375): large subunit ribosomal protein L36 [K02919]
- rpsS (GM182_05475): small subunit ribosomal protein S19 [K02965]
